A KEGG organism pathway
Organism: Pieris rapae (cabbage white) (Eukaryotes > Animals > Insects > Lepidoptera)
Genes are placed on KEGG's reference pathway by orthology. The organism may not use every step.

## Reactions
- (1R,2S)-Naphthalene 1,2-oxide => (1R)-Hydroxy-(2R)-glutathionyl-1,2-dihydronaphthalene. (1R,2S)-Naphthalene 1,2-oxide + Glutathione <=> (1R)-Hydroxy-(2R)-glutathionyl-1,2-dihydronaphthalene (R07002, EC 2.5.1.18). Catalysed by glutathione S-transferase: 111001050, 111001053, 111002680, 111002681, GSTd1 (110998893), 111001088, 111001295, GSTt1 (111001296), 110993324, 111000241, 111000244, GSTd2 (111001578), 123689686, 123690204; prostaglandin-H2 D-isomerase / glutathione transferase: 110993924, 110993925, 110993926, 110993937, 110993939, 110993940, 111003791, 123690111.
- 1,2-Dihydronaphthalene-1,2-diol => Naphthalene-1,2-diol. 1,2-Dihydronaphthalene-1,2-diol + NADP+ <=> Naphthalene-1,2-diol + NADPH + H+ (R07015, EC 1.3.1.20). Catalysed by dihydrodiol dehydrogenase / D-xylose 1-dehydrogenase (NADP): 111003825, 111003869.
- (1S,2R)-Naphthalene 1,2-oxide => (1R)-Glutathionyl-(2R)-hydroxy-1,2-dihydronaphthalene. (1S,2R)-Naphthalene 1,2-oxide + Glutathione <=> (1R)-Glutathionyl-(2R)-hydroxy-1,2-dihydronaphthalene (R07003, EC 2.5.1.18). Catalysed by glutathione S-transferase: 111001050, 111001053, 111002680, 111002681, GSTd1, 111001088, 111001295, GSTt1, 110993324, 111000241, 111000244, GSTd2, 123689686, 123690204; prostaglandin-H2 D-isomerase / glutathione transferase: 110993924, 110993925, 110993926, 110993937, 110993939, 110993940, 111003791, 123690111.
- (1S,2R)-Naphthalene 1,2-oxide => (1S)-Hydroxy-(2S)-glutathionyl-1,2-dihydronaphthalene. (1S,2R)-Naphthalene 1,2-oxide + Glutathione <=> (1S)-Hydroxy-(2S)-glutathionyl-1,2-dihydronaphthalene (R07004, EC 2.5.1.18). Catalysed by glutathione S-transferase: 111001050, 111001053, 111002680, 111002681, GSTd1, 111001088, 111001295, GSTt1, 110993324, 111000241, 111000244, GSTd2, 123689686, 123690204; prostaglandin-H2 D-isomerase / glutathione transferase: 110993924, 110993925, 110993926, 110993937, 110993939, 110993940, 111003791, 123690111.
- 1-Nitronaphthalene-7,8-oxide => 1-Nitro-7-hydroxy-8-glutathionyl-7,8-dihydronaphthalene. 1-Nitronaphthalene-7,8-oxide + Glutathione <=> 1-Nitro-7-hydroxy-8-glutathionyl-7,8-dihydronaphthalene (R07023, EC 2.5.1.18). Catalysed by glutathione S-transferase: 111001050, 111001053, 111002680, 111002681, GSTd1, 111001088, 111001295, GSTt1, 110993324, 111000241, 111000244, GSTd2, 123689686, 123690204; prostaglandin-H2 D-isomerase / glutathione transferase: 110993924, 110993925, 110993926, 110993937, 110993939, 110993940, 111003791, 123690111.
- 1-Nitronaphthalene-7,8-oxide => 1-Nitro-7-glutathionyl-8-hydroxy-7,8-dihydronaphthalene. 1-Nitronaphthalene-7,8-oxide + Glutathione <=> 1-Nitro-7-glutathionyl-8-hydroxy-7,8-dihydronaphthalene (R07024, EC 2.5.1.18). Catalysed by glutathione S-transferase: 111001050, 111001053, 111002680, 111002681, GSTd1, 111001088, 111001295, GSTt1, 110993324, 111000241, 111000244, GSTd2, 123689686, 123690204; prostaglandin-H2 D-isomerase / glutathione transferase: 110993924, 110993925, 110993926, 110993937, 110993939, 110993940, 111003791, 123690111.
- 1-Nitronaphthalene-5,6-oxide => 1-Nitro-5-hydroxy-6-glutathionyl-5,6-dihydronaphthalene. 1-Nitronaphthalene-5,6-oxide + Glutathione <=> 1-Nitro-5-hydroxy-6-glutathionyl-5,6-dihydronaphthalene (R07025, EC 2.5.1.18). Catalysed by glutathione S-transferase: 111001050, 111001053, 111002680, 111002681, GSTd1, 111001088, 111001295, GSTt1, 110993324, 111000241, 111000244, GSTd2, 123689686, 123690204; prostaglandin-H2 D-isomerase / glutathione transferase: 110993924, 110993925, 110993926, 110993937, 110993939, 110993940, 111003791, 123690111.
- 1-Nitronaphthalene-5,6-oxide => 1-Nitro-5-glutathionyl-6-hydroxy-5,6-dihydronaphthalene. 1-Nitronaphthalene-5,6-oxide + Glutathione <=> 1-Nitro-5-glutathionyl-6-hydroxy-5,6-dihydronaphthalene (R07026, EC 2.5.1.18). Catalysed by glutathione S-transferase: 111001050, 111001053, 111002680, 111002681, GSTd1, 111001088, 111001295, GSTt1, 110993324, 111000241, 111000244, GSTd2, 123689686, 123690204; prostaglandin-H2 D-isomerase / glutathione transferase: 110993924, 110993925, 110993926, 110993937, 110993939, 110993940, 111003791, 123690111.
- Bromobenzene-3,4-oxide => 3,4-Dihydro-3-hydroxy-4-S-glutathionyl bromobenzene. Bromobenzene-3,4-oxide + Glutathione <=> 3,4-Dihydro-3-hydroxy-4-S-glutathionyl bromobenzene (R07069, EC 2.5.1.18). Catalysed by glutathione S-transferase: 111001050, 111001053, 111002680, 111002681, GSTd1, 111001088, 111001295, GSTt1, 110993324, 111000241, 111000244, GSTd2, 123689686, 123690204; prostaglandin-H2 D-isomerase / glutathione transferase: 110993924, 110993925, 110993926, 110993937, 110993939, 110993940, 111003791, 123690111.
- Bromobenzene-2,3-oxide => 2,3-Dihydro-2-S-glutathionyl-3-hydroxy bromobenzene. Bromobenzene-2,3-oxide + Glutathione <=> 2,3-Dihydro-2-S-glutathionyl-3-hydroxy bromobenzene (R07070, EC 2.5.1.18). Catalysed by glutathione S-transferase: 111001050, 111001053, 111002680, 111002681, GSTd1, 111001088, 111001295, GSTt1, 110993324, 111000241, 111000244, GSTd2, 123689686, 123690204; prostaglandin-H2 D-isomerase / glutathione transferase: 110993924, 110993925, 110993926, 110993937, 110993939, 110993940, 111003791, 123690111.
- Benzo[a]pyrene-7,8-dihydrodiol => 7,8-Dihydro-7-hydroxy-8-S-glutathionyl-benzo[a]pyrene. Benzo[a]pyrene-7,8-dihydrodiol + Glutathione <=> 7,8-Dihydro-7-hydroxy-8-S-glutathionyl-benzo[a]pyrene + H2O (R07084, EC 2.5.1.18). Catalysed by glutathione S-transferase: 111001050, 111001053, 111002680, 111002681, GSTd1, 111001088, 111001295, GSTt1, 110993324, 111000241, 111000244, GSTd2, 123689686, 123690204; prostaglandin-H2 D-isomerase / glutathione transferase: 110993924, 110993925, 110993926, 110993937, 110993939, 110993940, 111003791, 123690111.
- Benzo[a]pyrene-4,5-oxide => 4,5-Dihydro-4-hydroxy-5-S-glutathionyl-benzo[a]pyrene. Benzo[a]pyrene-4,5-oxide + Glutathione <=> 4,5-Dihydro-4-hydroxy-5-S-glutathionyl-benzo[a]pyrene (R07083, EC 2.5.1.18). Catalysed by glutathione S-transferase: 111001050, 111001053, 111002680, 111002681, GSTd1, 111001088, 111001295, GSTt1, 110993324, 111000241, 111000244, GSTd2, 123689686, 123690204; prostaglandin-H2 D-isomerase / glutathione transferase: 110993924, 110993925, 110993926, 110993937, 110993939, 110993940, 111003791, 123690111.
- 2,2-Dichloroacetaldehyde => S-(2,2-Dichloro-1-hydroxy)ethyl glutathione. 2,2-Dichloroacetaldehyde + Glutathione <=> S-(2,2-Dichloro-1-hydroxy)ethyl glutathione (R07091, EC 2.5.1.18). Catalysed by glutathione S-transferase: 111001050, 111001053, 111002680, 111002681, GSTd1, 111001088, 111001295, GSTt1, 110993324, 111000241, 111000244, GSTd2, 123689686, 123690204; prostaglandin-H2 D-isomerase / glutathione transferase: 110993924, 110993925, 110993926, 110993937, 110993939, 110993940, 111003791, 123690111.
- 1,1-Dichloroethylene epoxide => 2-(S-Glutathionyl)acetyl chloride. 1,1-Dichloroethylene epoxide + Glutathione <=> 2-(S-Glutathionyl)acetyl chloride + Hydrochloric acid (R07092, EC 2.5.1.18). Catalysed by glutathione S-transferase: 111001050, 111001053, 111002680, 111002681, GSTd1, 111001088, 111001295, GSTt1, 110993324, 111000241, 111000244, GSTd2, 123689686, 123690204; prostaglandin-H2 D-isomerase / glutathione transferase: 110993924, 110993925, 110993926, 110993937, 110993939, 110993940, 111003791, 123690111.
- 2-(S-Glutathionyl)acetyl chloride => 2-(S-Glutathionyl)acetyl glutathione. 2-(S-Glutathionyl)acetyl chloride + Glutathione <=> 2-(S-Glutathionyl)acetyl glutathione + Hydrochloric acid (R07094, EC 2.5.1.18). Catalysed by glutathione S-transferase: 111001050, 111001053, 111002680, 111002681, GSTd1, 111001088, 111001295, GSTt1, 110993324, 111000241, 111000244, GSTd2, 123689686, 123690204; prostaglandin-H2 D-isomerase / glutathione transferase: 110993924, 110993925, 110993926, 110993937, 110993939, 110993940, 111003791, 123690111.
- Chloroacetyl chloride => S-(2-Chloroacetyl)glutathione. Chloroacetyl chloride + Glutathione <=> S-(2-Chloroacetyl)glutathione + Hydrochloric acid (R07093, EC 2.5.1.18). Catalysed by glutathione S-transferase: 111001050, 111001053, 111002680, 111002681, GSTd1, 111001088, 111001295, GSTt1, 110993324, 111000241, 111000244, GSTd2, 123689686, 123690204; prostaglandin-H2 D-isomerase / glutathione transferase: 110993924, 110993925, 110993926, 110993937, 110993939, 110993940, 111003791, 123690111.
- Chloral hydrate => Trichloroacetate. Chloral hydrate + NAD+ <=> Trichloroacetate + NADH + H+ (R07104, EC 1.2.1.5). Catalysed by aldehyde dehydrogenase (NAD(P)+): Aldh-III (111002674).
- Chloral hydrate => Trichloroethanol. Chloral hydrate + NADH + H+ <=> Trichloroethanol + NAD+ + H2O (R07105, EC 1.1.1.1). Catalysed by S-(hydroxymethyl)glutathione dehydrogenase / alcohol dehydrogenase: Fdh (111003443).
- Trichloroethanol <=> Trichloroethanol glucuronide. Trichloroethanol + UDP-glucuronate <=> Trichloroethanol glucuronide + UDP (R07106, EC 2.4.1.17). Catalysed by glucuronosyltransferase: 110993567, Ugt2 (110993632), UGT47A1 (110993087), 110995626, 111001681, 111001697, 111003288, 111003289, 111003292, 111003420, 111003436, 111003437, 110995915, 110995916, UGT44A1 (110995909), 110999362, 110999365, 110999367, 111003419, 110999237, 110999238, 110999246, 111000255, 111000256, 123689113, 110995072, 123689737, 111000249, 123689950, 123689984.
- Trichloroethene => S-(1,2-Dichlorovinyl)glutathione. Trichloroethene + Glutathione <=> S-(1,2-Dichlorovinyl)glutathione + Hydrochloric acid (R07100, EC 2.5.1.18). Catalysed by glutathione S-transferase: 111001050, 111001053, 111002680, 111002681, GSTd1, 111001088, 111001295, GSTt1, 110993324, 111000241, 111000244, GSTd2, 123689686, 123690204; prostaglandin-H2 D-isomerase / glutathione transferase: 110993924, 110993925, 110993926, 110993937, 110993939, 110993940, 111003791, 123690111.
- 2-Bromoacetaldehyde => S-(Formylmethyl)glutathione. 2-Bromoacetaldehyde + Glutathione <=> S-(Formylmethyl)glutathione + Hydrobromic acid (R07116, EC 2.5.1.18). Catalysed by glutathione S-transferase: 111001050, 111001053, 111002680, 111002681, GSTd1, 111001088, 111001295, GSTt1, 110993324, 111000241, 111000244, GSTd2, 123689686, 123690204; prostaglandin-H2 D-isomerase / glutathione transferase: 110993924, 110993925, 110993926, 110993937, 110993939, 110993940, 111003791, 123690111.
- 1,2-Dibromoethane => Glutathione episulfonium ion. 1,2-Dibromoethane + Glutathione + H+ <=> Glutathione episulfonium ion + 2 Hydrobromic acid (R07113, EC 2.5.1.18). Catalysed by glutathione S-transferase: 111001050, 111001053, 111002680, 111002681, GSTd1, 111001088, 111001295, GSTt1, 110993324, 111000241, 111000244, GSTd2, 123689686, 123690204; prostaglandin-H2 D-isomerase / glutathione transferase: 110993924, 110993925, 110993926, 110993937, 110993939, 110993940, 111003791, 123690111.
- Aflatoxin B1-exo-8,9-epoxide => Aflatoxin B1exo-8,9-epoxide-GSH. Aflatoxin B1-exo-8,9-epoxide + Glutathione <=> Aflatoxin B1exo-8,9-epoxide-GSH (R09409, EC 2.5.1.18). Catalysed by glutathione S-transferase: 111001050, 111001053, 111002680, 111002681, GSTd1, 111001088, 111001295, GSTt1, 110993324, 111000241, 111000244, GSTd2, 123689686, 123690204; prostaglandin-H2 D-isomerase / glutathione transferase: 110993924, 110993925, 110993926, 110993937, 110993939, 110993940, 111003791, 123690111.
- 4-(N-Nitrosomethylamino)-1-(3-pyridyl)-1-butanone => 4-(Methylnitrosamino)-1-(3-pyridyl)-1-butanol. 4-(N-Nitrosomethylamino)-1-(3-pyridyl)-1-butanone + NADPH + H+ <=> 4-(Methylnitrosamino)-1-(3-pyridyl)-1-butanol + NADP+ (R09420, EC 1.1.1.184). Catalysed by carbonyl reductase 1: 110991285, 111002340, 110999668, 110994263, 111000886, 123689188, 111001160, 123689621; carbonyl reductase 3: 111000882, 111000893, 111000902, 111001155, 123689620, 111001245.
- Links 4-(Methylnitrosamino)-1-(3-pyridyl)-1-butanol and 4-(Methylnitrosamino)-1-(3-pyridyl)-1-butanol glucuronide. 4-(Methylnitrosamino)-1-(3-pyridyl)-1-butanol + UDP-glucuronate <=> 4-(Methylnitrosamino)-1-(3-pyridyl)-1-butanol glucuronide + UDP (R09426, EC 2.4.1.17). Catalysed by glucuronosyltransferase: 110993567, Ugt2, UGT47A1, 110995626, 111001681, 111001697, 111003288, 111003289, 111003292, 111003420, 111003436, 111003437, 110995915, 110995916, UGT44A1, 110999362, 110999365, 110999367, 111003419, 110999237, 110999238, 110999246, 111000255, 111000256, 123689113, 110995072, 123689737, 111000249, 123689950, 123689984.
- Links 4-(Methylnitrosamino)-1-(3-pyridyl)-1-butanol and NNAL-N-glucuronide. 4-(Methylnitrosamino)-1-(3-pyridyl)-1-butanol + UDP-glucuronate <=> NNAL-N-glucuronide + UDP (R09427, EC 2.4.1.17). Catalysed by glucuronosyltransferase: 110993567, Ugt2, UGT47A1, 110995626, 111001681, 111001697, 111003288, 111003289, 111003292, 111003420, 111003436, 111003437, 110995915, 110995916, UGT44A1, 110999362, 110999365, 110999367, 111003419, 110999237, 110999238, 110999246, 111000255, 111000256, 123689113, 110995072, 123689737, 111000249, 123689950, 123689984.

This pathway is Metabolism of xenobiotics by cytochrome P450 - Pieris rapae (cabbage white).
KEGG pathway prap00980
Class: Metabolism > Xenobiotics biodegradation and metabolism
